# Platinum drug resistance - Trachypithecus francoisi (Francois's langur)
KEGG pathway tfn01524
Organism: Trachypithecus francoisi (Francois's langur) (Eukaryotes > Animals > Mammals > Primates)
Projected from a reference pathway through KEGG orthologs, so not all of it need apply to this organism.
Class: Human Diseases > Drug resistance: antineoplastic

[Interactions and regulation (reference wiring, genes placed by orthology)]
  CDKN2A inhibits MDM2.
  MDM2 inhibits TP53.
  TP53 induces expression of FAS, BAX, BAK1/117096195 [BAK], PMAIP1 and BBC3 (this link is lost in the disease state).
  FASLG activates FAS.
  FAS activates FADD.
  FADD activates CASP8.
  CASP8 activates CASP3/117075139 [CASP3]/117083313 [CASP3] and BID.
  CASP8 activates ATM and TP53 by phosphorylation.
  ATM activates TP53 by phosphorylation.
  ERBB2 activates PIK3CA group (PIK3CA, PIK3CB, PIK3CD, PIK3R1, PIK3R2, PIK3R3).
  ERBB2 indirectly activates MAPK3/MAPK1.
  PIK3CA group activates 117083793 [PDPK1].
  117083793 [PDPK1] activates AKT1/AKT3/AKT2.
  AKT1/AKT3/AKT2 activates CDKN1A by phosphorylation.
  AKT1/AKT3/AKT2 inhibits BAD and CASP9 by phosphorylation.
  AKT1/AKT3/AKT2 indirectly activates BIRC3 group (BIRC3, BIRC2, XIAP, BIRC5).
  BIRC3 group inhibits CASP3/117075139 [CASP3]/117083313 [CASP3] and CASP9.
  CASP9 activates CASP3/117075139 [CASP3]/117083313 [CASP3].
  CDKN1A inhibits CASP3/117075139 [CASP3]/117083313 [CASP3] and MAP3K5.
  BAD inhibits BCL2L1 and BCL2.
  BCL2 inhibits BAX and BAK1/117096195 [BAK].
  BCL2L1 inhibits BAX and BAK1/117096195 [BAK].
  MAPK3/MAPK1 inhibits BAD by phosphorylation.
  117072525 [CYC] group (117072525 [CYC], 117072825 [CYC], 117078921 [CYC], 117078953 [CYC], 117079868 [CYC], 117080718 [CYC], 117081557 [CYC], 117083033 [CYC], 117093380 [CYC], 117096842 [CYC], 117097957 [CYC], 117098492 [CYC]) binds APAF1.
  The complex of APAF1 + 117072525 [CYC] group activates CASP9.
  PMAIP1 inhibits BCL2L1 and BCL2.
  BBC3 inhibits BCL2L1 and BCL2.

[Genes]
  117062130: glutathione S-transferase Mu 3-like [K00799; EC 2.5.1.18]
  GSTO2 (117067243): glutathione S-transferase omega-2 [K00799; EC 2.5.1.18]
  GSTO1 (117067248): glutathione S-transferase omega-1 [K00799; EC 2.5.1.18]
  117070174: glutathione S-transferase Mu 5-like [K00799; EC 2.5.1.18]
  MGST3 (117074295): microsomal glutathione S-transferase 3 [K00799; EC 2.5.1.18]
  GSTM3 (117075949): glutathione S-transferase Mu 3 isoform X1 [K00799; EC 2.5.1.18]
  117075950: glutathione S-transferase Mu 2 isoform X1 [K00799; EC 2.5.1.18]
  GSTM4 (117075952): glutathione S-transferase Mu 4 isoform X1 [K00799; EC 2.5.1.18]
  117075953: glutathione S-transferase Mu 5 isoform X1 [K00799; EC 2.5.1.18]
  GSTT2B (117075998): glutathione S-transferase theta-2B [K00799; EC 2.5.1.18]
  117076051: glutathione S-transferase theta-1 isoform X1 [K00799; EC 2.5.1.18]
  117076337: glutathione S-transferase theta-4 [K00799; EC 2.5.1.18]
  117078076: glutathione S-transferase omega-1-like [K00799; EC 2.5.1.18]
  MGST2 (117085934): microsomal glutathione S-transferase 2 isoform X1 [K00799; EC 2.5.1.18]
  117087357: glutathione S-transferase A1 [K00799; EC 2.5.1.18]
  117087358: glutathione S-transferase A3 [K00799; EC 2.5.1.18]
  117087359: glutathione S-transferase A4 isoform X1 [K00799; EC 2.5.1.18]
  117087887: microsomal glutathione S-transferase 1-like [K00799; EC 2.5.1.18]
  117088539: LOW QUALITY PROTEIN: glutathione S-transferase A4-like [K00799; EC 2.5.1.18]
  117089797: glutathione S-transferase Mu 2-like [K00799; EC 2.5.1.18]
  MGST1 (117090442): microsomal glutathione S-transferase 1 [K00799; EC 2.5.1.18]
  117094970: glutathione S-transferase Mu 3-like [K00799; EC 2.5.1.18]
  117096564: glutathione S-transferase theta-4-like [K00799; EC 2.5.1.18]
  PIK3CA (117083761): phosphatidylinositol 4,5-bisphosphate 3-kinase catalytic subunit alpha isoform isoform X1 [K00922; EC 2.7.1.153]
  PIK3CB (117084122): phosphatidylinositol 4,5-bisphosphate 3-kinase catalytic subunit beta isoform [K00922; EC 2.7.1.153]
  PIK3CD (117093348): phosphatidylinositol 4,5-bisphosphate 3-kinase catalytic subunit delta isoform isoform X1 [K00922; EC 2.7.1.153]
  APAF1 (117089565): apoptotic protease-activating factor 1 isoform X1 [K02084]
  BAD (117080612): bcl2-associated agonist of cell death [K02158]
  BAX (117091541): apoptosis regulator BAX isoform X1 [K02159]
  BCL2 (117099723): apoptosis regulator Bcl-2 isoform X1 [K02161]
  117075139: caspase-3-like isoform X1 [K02187; EC 3.4.22.56]
  117083313: caspase-3-like isoform X1 [K02187; EC 3.4.22.56]
  CASP3 (117086196): caspase-3 isoform X1 [K02187; EC 3.4.22.56]
  REV3L (117096933): DNA polymerase zeta catalytic subunit isoform X1 [K02350; EC 2.7.7.7]
  FADD (117079989): FAS-associated death domain protein [K02373]
  PIK3R1 (117065206): phosphatidylinositol 3-kinase regulatory subunit alpha isoform X1 [K02649]
  PIK3R2 (117075022): phosphatidylinositol 3-kinase regulatory subunit beta [K02649]
  PIK3R3 (117092662): phosphatidylinositol 3-kinase regulatory subunit gamma isoform X1 [K02649]
  TOP2A (117067063): DNA topoisomerase 2-alpha [K03164; EC 5.6.2.2]
  TOP2B (117084253): DNA topoisomerase 2-beta isoform X1 [K03164; EC 5.6.2.2]
  POLH (117087268): DNA polymerase eta isoform X1 [K03509; EC 2.7.7.7]
  MAPK3 (117087606): mitogen-activated protein kinase 3 isoform X1 [K04371; EC 2.7.11.24]
  MAPK1 (117096627): mitogen-activated protein kinase 1 [K04371; EC 2.7.11.24]
  FASLG (117074605): tumor necrosis factor ligand superfamily member 6 [K04389]
  FAS (117086221): tumor necrosis factor receptor superfamily member 6 isoform X1 [K04390]
  CASP8 (117094661): caspase-8 isoform X1 [K04398; EC 3.4.22.61]
  CASP9 (117093253): caspase-9 isoform X1 [K04399; EC 3.4.22.62]
  MAP3K5 (117097478): mitogen-activated protein kinase kinase kinase 5 isoform X1 [K04426; EC 2.7.11.25]
  TP53 (117067758): cellular tumor antigen p53 isoform X1 [K04451]
  AKT1 (117071286): RAC-alpha serine/threonine-protein kinase [K04456; EC 2.7.11.1]
  AKT3 (117076331): RAC-gamma serine/threonine-protein kinase isoform X1 [K04456; EC 2.7.11.1]
  AKT2 (117091956): RAC-beta serine/threonine-protein kinase isoform X1 [K04456; EC 2.7.11.1]
  BCL2L1 (117068616): bcl-2-like protein 1 isoform X1 [K04570]
  XIAP (117077500): LOW QUALITY PROTEIN: E3 ubiquitin-protein ligase XIAP [K04725; EC 2.3.2.27]
  BID (117096070): BH3-interacting domain death agonist isoform X1 [K04726]
  ATM (117081112): serine-protein kinase ATM isoform X1 [K04728; EC 2.7.11.1]
  ERBB2 (117067088): receptor tyrosine-protein kinase erbB-2 isoform X1 [K05083; EC 2.7.10.1]
  ABCC2 (117068635): canalicular multispecific organic anion transporter 1 [K05666]
  117083793: LOW QUALITY PROTEIN: 3-phosphoinositide-dependent protein kinase 1-like [K06276; EC 2.7.11.1]
  CDKN2A (117098660): cyclin-dependent kinase inhibitor 2A isoform X1 [K06621]
  CDKN1A (117087134): cyclin-dependent kinase inhibitor 1 [K06625]
  MDM2 (117089769): E3 ubiquitin-protein ligase Mdm2 isoform X1 [K06643; EC 2.3.2.27]
  BIRC5 (117066766): baculoviral IAP repeat-containing protein 5 [K08731]
  MLH1 (117083867): DNA mismatch repair protein Mlh1 isoform X1 [K08734]
  MSH2 (117062345): DNA mismatch repair protein Msh2 [K08735]
  MSH3 (117064968): DNA mismatch repair protein Msh3 isoform X1 [K08736]
  MSH6 (117062337): DNA mismatch repair protein Msh6 isoform X1 [K08737]
  117072525: cytochrome c [K08738]
  117072825: cytochrome c [K08738]
  117078921: cytochrome c [K08738]
  117078953: cytochrome c [K08738]
  117079868: cytochrome c [K08738]
  117080718: cytochrome c [K08738]
  117081557: cytochrome c [K08738]
  117083033: cytochrome c [K08738]
  117093380: cytochrome c [K08738]
  117096842: cytochrome c [K08738]
  117097957: cytochrome c [K08738]
  117098492: cytochrome c [K08738]
  PMAIP1 (117099591): phorbol-12-myristate-13-acetate-induced protein 1 [K10131]
  BBC3 (117091464): bcl-2-binding component 3 isoform X1 [K10132]
  BRCA1 (117066917): breast cancer type 1 susceptibility protein isoform X1 [K10605; EC 2.3.2.27]
  117089756: breast cancer type 1 susceptibility protein homolog isoform X1 [K10605; EC 2.3.2.27]
  XPA (117098952): DNA repair protein complementing XP-A cells isoform X1 [K10847]
  ERCC1 (117091401): DNA excision repair protein ERCC-1 isoform X1 [K10849]
  BAK1 (117087056): bcl-2 homologous antagonist/killer [K14021]
  117096195: bcl-2 homologous antagonist/killer-like [K14021]
  SLC31A1 (117098809): high affinity copper uptake protein 1 [K14686]
  BIRC3 (117080066): baculoviral IAP repeat-containing protein 3 isoform X1 [K16060]
  BIRC2 (117080067): baculoviral IAP repeat-containing protein 2 isoform X1 [K16060]
  ATP7B (117063741): copper-transporting ATPase 2 isoform X1 [K17686; EC 7.2.2.8]
  ATP7A (117078521): LOW QUALITY PROTEIN: copper-transporting ATPase 1 [K17686; EC 7.2.2.8]
  GSTP1 (117081010): glutathione S-transferase P [K23790; EC 2.5.1.18]
